EMBL GEMs Altererythrobacter dongtanensis KCTC 22672: Sulfur metabolism
Organism: Altererythrobacter dongtanensis KCTC 22672
3 reactions and 1 gene.
The model file names no subsystems; reactions are grouped by the subsystem or pathway that their identifiers have in BiGG, VMH, KEGG or MetaCyc, so a group may be only a fragment of its pathway.

1. FMNH2 dependent monooxygenase (FDMOtau)
   Reduced FMN + O2 + Taurine → Aminoacetaldehyde + FMN + H+ + H2O + Sulfite  (cytosol)
   Genes: WP_067674744.1

2. Aminoacetaldehyde oxidation (ALDD31)
   Aminoacetaldehyde + H2O + NAD+ → Glycine + 2 H+ + NADH  (cytosol)

3. Metanesulfonate reductase  NADPH2 (MSULR), EC 1.8.2.2
   3 H2O + 3 NADP+ + Methanethiol ⇌ 4 H+ + Methanesulfonate + 3 NADPH  (cytosol)